EMBL GEMs Apibacter mensalis R 53146: Alternate Carbon Metabolism
Organism: Apibacter mensalis R 53146
44 reactions and 28 genes.
The model file names no subsystems; reactions are grouped by the subsystem or pathway that their identifiers have in BiGG, VMH, KEGG or MetaCyc, so a group may be only a fragment of its pathway.

1. Arabinose-5-phosphate isomerase (A5PISO), EC 5.3.1.13
   D-Ribulose 5-phosphate <=> D-Arabinose 5-phosphate  (cytosol)
   Genes: WP_055425889.1

2. Alcohol dehydrogenase (methanol) (ALCD1), EC 1.1.1.244
   Methanol + NAD+ <=> Formaldehyde + H+ + NADH  (cytosol)
   Genes: WP_055424863.1 or WP_055425076.1

3. Alcohol dehydrogenase (butanol) (ALCD4), EC 1.1.1, 1.1.1.-
   NAD+ + Butanol <=> Butanal + H+ + NADH  (cytosol)
   Genes: WP_055425076.1

4. L-fucose isomerase (ARABDI), EC 5.3.1.3
   D Arabinose <=> D-Ribulose  (cytosol)
   Genes: WP_055425145.1

5. L-arabinose isomerase (ARAI), EC 5.3.1.4
   L-Arabinose <=> L-Ribulose  (cytosol)

6. L-ribulokinase (L-ribulose) (RBK_L1), EC 2.7.1.16
   ATP + L-Ribulose => ADP + H+ + L-Ribulose 5-phosphate  (cytosol)
   Genes: WP_055425732.1

7. L-ribulose-phosphate 4-epimerase (RBP4E), EC 5.1.3.4
   L-Ribulose 5-phosphate <=> D-Xylulose 5-phosphate  (cytosol)
   Genes: WP_055425733.1

8. D(-)-tartrate dehydratase (DTARTD), EC 4.2.1.81
   D-tartrate => H2O + Oxaloacetate  (cytosol)
   Genes: WP_055425574.1

9. Galactitol-1-phosphate dehydrogenase (GLTPD), EC 1.1.1.251, 1.1.1.
   Galactitol 1-phosphate + NAD+ <=> H+ + NADH + D-Tagatose 6-phosphate  (cytosol)

10. Phosphofructokinase (PFK_2), EC 2.7.1.56
   ATP + D-Tagatose 6-phosphate => ADP + H+ + D-Tagatose 1,6-biphosphate  (cytosol)
   Genes: WP_055425701.1

11. Tagatose-bisphosphate aldolase (TGBPA), EC 4.1.2.40
   D-Tagatose 1,6-biphosphate <=> Dihydroxyacetone phosphate + Glyceraldehyde 3-phosphate  (cytosol)

12. Glycerol-3-phosphate dehydrogenase (NADP) (G3PD2), EC 1.1.1.94
   Glycerol 3-phosphate + NADP+ <=> Dihydroxyacetone phosphate + H+ + NADPH  (cytosol)
   Genes: WP_055425143.1

13. Gluconokinase (GNK), EC 2.7.1.12
   ATP + D-Gluconate => 6-Phospho-D-gluconate + ADP + H+  (cytosol)
   Genes: WP_055425144.1

14. Hydroxypyruvate reductase (NADH) (HPYRRx), EC 1.1.1.81
   H+ + Hydroxypyruvate + NADH => (R)-Glycerate + NAD+  (cytosol)
   Genes: WP_055424886.1

15. B-galactosidase (LACZ), EC 3.2.1.23
   H2O + Lactose => D-Galactose + D-Glucose  (cytosol)
   Genes: WP_055424919.1

16. Galactokinase (GALKr), EC 2.7.1.6
   ATP + D-Galactose <=> ADP + Alpha-D-Galactose 1-phosphate + H+  (cytosol)

17. UDPglucose--hexose-1-phosphate uridylyltransferase (UGLT), EC 2.7.7.12
   Alpha-D-Galactose 1-phosphate + UDPglucose <=> D-Glucose 1-phosphate + UDPgalactose  (cytosol)

18. Phosphoglucomutase (PGMT), EC 5.4.2.5
   D-Glucose 1-phosphate <=> D-Glucose 6-phosphate  (cytosol)
   Genes: WP_055425237.1 or WP_055425740.1

19. UDPglucose 4-epimerase (UDPG4E), EC 5.1.3.2
   UDPglucose <=> UDPgalactose  (cytosol)
   Genes: WP_055425166.1 or WP_055425645.1

20. Xylose isomerase (XYLI2), EC 5.3.1.5
   D-Glucose <=> D-Fructose  (cytosol)

21. Hexokinase (D-fructose:ATP) (HEX7), EC 2.7.1.4
   ATP + D-Fructose => ADP + D-Fructose 6-phosphate + H+  (cytosol)
   Genes: WP_055425573.1

22. D-fructose 6-phosphate phosphatase (F6PP)
   D-Fructose 6-phosphate + H2O => D-Fructose + Phosphate  (cytosol)
   Genes: WP_055426101.1

23. Mannose-6-phosphate isomerase (MAN6PI), EC 5.3.1.8
   D-Mannose 6-phosphate <=> D-Fructose 6-phosphate  (cytosol)
   Genes: WP_055424487.1 or WP_055424754.1

24. B-galactosidase (LACZpp), EC 3.2.1.23
   H2O + Lactose => D-Galactose + D-Glucose  (periplasm)
   Genes: WP_055424919.1

25. Malate decarboxylating oxidoreductase (decarboxylating) (MALDDH), EC 1.1.1.83
   D-Malate + NAD+ => CO2 + NADH + Pyruvate  (cytosol)

26. Phosphoglycolate phosphatase (PGLYCP), EC 3.1.3.18
   2-Phosphoglycolate + H2O => Glycolate + Phosphate  (cytosol)
   Genes: WP_055425264.1

27. Phosphomannomutase (PMANM), EC 5.4.2.8
   D-Mannose 1-phosphate <=> D-Mannose 6-phosphate  (cytosol)
   Genes: WP_055425676.1 or WP_055425966.1

28. Mannose 6-phosphate phosphatase (MN6PP)
   H2O + D-Mannose 6-phosphate => D-Mannose + Phosphate  (cytosol)
   Genes: WP_055426101.1

29. Hexokinase (D-mannose:ATP) (HEX4), EC 2.7.1.7
   ATP + D-Mannose => ADP + H+ + D-Mannose 6-phosphate  (cytosol)

30. Pyruvate synthase (POR3b)
   2-Oxobutanoate + CoA + Ferredoxin (oxidized form 4:2) <=> CO2 + H+ + Propanoyl-CoA + Ferredoxin (reduced form 4:2)  (cytosol)

31. Phosphate acetyltransferase (PTA2), EC 2.3.1.8
   Phosphate + Propanoyl-CoA => CoA + Propanoyl phosphate  (cytosol)
   Genes: WP_055424672.1

32. Propionate kinase (PPAKr), EC 2.7.2.15
   ADP + Propanoyl phosphate <=> ATP + Propionate (n-C3:0)  (cytosol)
   Genes: WP_055425878.1

33. Acetate-CoA ligase (ADP-forming) (ACCOAL), EC 6.2.1.13
   ATP + CoA + Propionate (n-C3:0) => ADP + Phosphate + Propanoyl-CoA  (cytosol)

34. Phosphopentomutase 2 (deoxyribose) (PPM2), EC 5.4.2.7
   2-Deoxy-D-ribose 1-phosphate <=> 2-Deoxy-D-ribose 5-phosphate  (cytosol)

35. Deoxyribose-phosphate aldolase (DRPA), EC 4.1.2.4
   2-Deoxy-D-ribose 5-phosphate => Acetaldehyde + Glyceraldehyde 3-phosphate  (cytosol)
   Genes: WP_055425310.1

36. Aldehyde dehydrogenase (acetaldehyde, NAD) (ALDD2x), EC 1.2.1.5
   Acetaldehyde + H2O + NAD+ => Acetate + 2 H+ + NADH  (cytosol)
   Genes: WP_055425319.1

37. Xylose isomerase (XYLI1), EC 5.3.1.5
   D-Xylose <=> D-Xylulose  (cytosol)

38. Xylulokinase (XYLK), EC 2.7.1.17
   ATP + D-Xylulose => ADP + H+ + D-Xylulose 5-phosphate  (cytosol)
   Genes: WP_055425144.1 or WP_055425732.1

39. L-xylulokinase (XYLK2), EC 2.7.1.53
   ATP + L-Xylulose => ADP + H+ + L-Xylulose 5-phosphate  (cytosol)
   Genes: WP_055425732.1

40. L-xylulose 5-phosphate 3-epimerase (X5PL3E), EC 5.1.3.22
   L-Xylulose 5-phosphate => L-Ribulose 5-phosphate  (cytosol)
   Genes: WP_055425733.1

41. Glycerol-3-phosphatase (G3PT), EC 3.1.3.21
   Glycerol 3-phosphate + H2O => Glycerol + Phosphate  (cytosol)
   Genes: WP_055426101.1

42. Glycerol kinase (GLYK), EC 2.7.1.30
   ATP + Glycerol => ADP + Glycerol 3-phosphate + H+  (cytosol)
   Genes: WP_055425580.1

43. Ribose 5-phosphate phosphatase (R5PP)
   H2O + Alpha-D-Ribose 5-phosphate => Phosphate + D-Ribose  (cytosol)
   Genes: WP_055426101.1

44. Ribokinase (RBK), EC 2.7.1.15
   ATP + D-Ribose => ADP + H+ + Alpha-D-Ribose 5-phosphate  (cytosol)